Organism: Thioalkalivibrio nitratireducens DSM 14787. Proteins placed by automatic annotation (unreviewed entries).

Sub-pathway: FAD from FMN
Step 1 of 1: FAD synthase (EC 2.7.7.2); riboflavin kinase (EC 2.7.1.26). Genes: ribF [H] (TVNIR_0167, L0DSC9)
  FMN + ATP + H(+) = FAD + diphosphate [RHEA:17237]
  riboflavin + ATP = FMN + ADP + H(+) [RHEA:14357]

Pathway: FAD biosynthesis (cofactor biosynthesis) in Thioalkalivibrio nitratireducens DSM 14787.
